Rph3al
Organism: Rattus norvegicus (translated from human by orthology)
Evidence: text mining, prediction, high-throughput screens or automatic expansion of pathway diagrams; not curated as such by hand
Identifier: O54880
Protein name: Rab effector Noc2

Text-mined or predicted regulation:
Transcription factors without a cited paper, each regulates transcription of Rph3al: A0A8I5ZMQ8, A6IHU9, Egr1, Esr1, Ets1, Fos, Hnf4a, Mitf, Spi1, Tal1, Tfap2c [PAZAR, DoRothEA confidence D]; Cux1, E2f6, Mbd1, Nr2f6, Zhx2 [ReMap, DoRothEA confidence D]; Foxa1 [ENCODE-proximal, PAZAR, DoRothEA confidence D]; Nr3c1 [ENCODE-proximal]; Zfp263 [PAZAR, ReMap, DoRothEA confidence B]